Organism: Kribbella pittospori. Proteins placed by automatic annotation (unreviewed entries).

Other members. Genes: E0H73_32860 (A0A4R0K8F2)

Pathway: protein glycosylation (protein modification) in Kribbella pittospori.
